MapMan bin: Protein translocation > chloroplast > thylakoid membrane Sec1 translocation system > component SecE1
Species: Oryza sativa ssp. japonica
Database: MapMan bin assignment (PLAZA 5.0)
Identifier: 23.1.5.3
Parent bin: Protein translocation > chloroplast > thylakoid membrane Sec1 translocation system

Genes assigned to this bin (2):
- Os08g0399050
- LOC107277695 (preprotein translocase subunit SECE1)
